A KEGG organism pathway
Organism: Moellerella wisconsensis (Prokaryotes > Bacteria > Enterobacteria > Moellerella)
Projected from a reference pathway through KEGG orthologs, so not all of it need apply to this organism.

## Reactions
* Benzoyl phosphate => Benzoate. Benzoyl phosphate + H2O <=> Benzoate + Orthophosphate (R01421, EC 3.6.1.7). Catalysed by acylphosphatase: MNY66_05220.
* 4-Hydroxyphenylglyoxylate => 4-Hydroxybenzaldehyde. 4-Hydroxyphenylglyoxylate <=> 4-Hydroxybenzaldehyde + CO2 (R02672, EC 4.1.1.7). Catalysed by benzoylformate decarboxylase: mdlC (MNY66_01745).
* alpha-Oxo-benzeneacetic acid => Benzaldehyde. alpha-Oxo-benzeneacetic acid <=> Benzaldehyde + CO2 (R01764, EC 4.1.1.7). Catalysed by benzoylformate decarboxylase: mdlC.
* Phenol => 4-Hydroxybenzoate. 4-Hydroxybenzoate <=> Phenol + CO2 (R01238, EC 4.1.1.61). Catalysed by flavin prenyltransferase: MNY66_09945.

The pathway described above: Aminobenzoate degradation - Moellerella wisconsensis
KEGG pathway mwi00627
Class: Metabolism > Xenobiotics biodegradation and metabolism
